Pathway: Taurine and hypotaurine metabolism - Sarcophilus harrisii (Tasmanian devil)
KEGG pathway shr00430
Organism: Sarcophilus harrisii (Tasmanian devil) (Eukaryotes > Animals > Mammals > other Metatheria)
Derived from the reference map by orthology, which does not show that the pathway is active here.
Class: Metabolism > Metabolism of other amino acids

[Reactions]
* L-Cysteine => 3-Sulfino-L-alanine. L-Cysteine + Oxygen <=> 3-Sulfino-L-alanine (R00893, EC 1.13.11.20). Catalysed by cysteine dioxygenase: CDO1 (100923840).
* L-Cysteate => Taurine. L-Cysteate <=> Taurine + CO2 (R01682, EC 4.1.1.15, 4.1.1.29). Catalysed by glutamate decarboxylase: GAD2 (100920746), GAD1 (100927760); sulfinoalanine decarboxylase / aspartate 1-decarboxylase: GADL1 (100913617), CSAD (100914401).
* Taurine => 5-L-Glutamyl-taurine. (5-L-Glutamyl)-peptide + Taurine <=> Peptide + 5-L-Glutamyl-taurine (R01687, EC 2.3.2.2). Catalysed by gamma-glutamyltranspeptidase / glutathione hydrolase: GGT6 (100915049), GGT7 (100928855); gamma-glutamyltranspeptidase / glutathione hydrolase / leukotriene-C4 hydrolase: GGT5 (100929990).
* Taurine => Taurocholate. Choloyl-CoA + Taurine <=> CoA + Taurocholate (R03720, EC 2.3.1.65). Catalysed by bile acid-CoA:amino acid N-acyltransferase: 100924464, 100925244.
* 3-Sulfino-L-alanine => Hypotaurine. 3-Sulfino-L-alanine <=> Hypotaurine + CO2 (R02466, EC 4.1.1.15, 4.1.1.29). Catalysed by glutamate decarboxylase: GAD2, GAD1; sulfinoalanine decarboxylase / aspartate 1-decarboxylase: GADL1, CSAD.
* Hypotaurine => Taurine. Hypotaurine + NADPH + H+ + Oxygen <=> Taurine + NADP+ + H2O (R12959, EC 1.8.1.-). Catalysed by dimethylaniline monooxygenase (N-oxide forming) / hypotaurine monooxygenase: 100918029, FMO5 (100920738), 100923170, 100923433, 100924222, 100933054, 100933316, 100933576, 100933832, 111720384.
* Cysteamine => Hypotaurine. Cysteamine + Oxygen <=> Hypotaurine (R02467, EC 1.13.11.19). Catalysed by cysteamine dioxygenase: ADO (116421991).

[Compounds on the reference map, across all species]
Pyruvate; Acetyl-CoA; L-Glutamate; 2-Oxoglutarate; Acetate; L-Alanine; Acetaldehyde; Sulfite; L-Cysteine; Acetyl phosphate; Taurine; L-Cysteate; Hypotaurine; Sulfoacetaldehyde; 3-Sulfino-L-alanine; Cysteamine; Taurocyamine; N-Phosphotaurocyamine; Taurocholate; 2-Hydroxyethanesulfonate; 5-L-Glutamyl-taurine; Aminoacetaldehyde; Sulfoacetate; Sulfoacetyl-CoA

[Related pathways]
* Cysteine and methionine metabolism; Glutathione metabolism; Pyruvate metabolism; Sulfur metabolism
